Pathway: Efferocytosis - Shinella sp. HZN7
KEGG pathway shz04148
Organism: Shinella sp. HZN7 (Prokaryotes > Bacteria > Alphaproteobacteria > Shinella)
Derived from the reference map by orthology, which does not show that the pathway is active here.
Class: Cellular Processes > Transport and catabolism

Genes
shn_29370: arginase [K01476; EC 3.5.3.1]
shn_15685: ornithine decarboxylase [K01581; EC 4.1.1.17]
shn_12980: ubiquinol-cytochrome c reductase iron-sulfur subunit [K00411; EC 7.1.1.8]
